Vesicle trafficking > ER export trafficking > vesicle tethering > TRAPP-I tethering complex > component TRAPPC6/TRS33
Aegilops tauschii, MapMan bin assignment (PLAZA 5.0)

Identifier: 22.1.3.1.6
Parent bin: Vesicle trafficking > ER export trafficking > vesicle tethering > TRAPP-I tethering complex

Genes assigned to this bin (1):
- AET5Gv20419800
